A KEGG organism pathway
Organism: Parus major (Great Tit) (Eukaryotes > Animals > Birds > Passeriformes)
Projected from a reference pathway through KEGG orthologs, so not all of it need apply to this organism.

Reactions
Phosphatidylcholine => Linoleate. Phosphatidylcholine + H2O <=> 1-Acyl-sn-glycero-3-phosphocholine + Linoleate (R07064, EC 3.1.1.4). Catalysed by secretory phospholipase A2: PLA2G12A (107203613), PLA2G12B (107206685), 107211113, 107211276, PLA2G3 (107211480), PLA2G1B (107211725), PROCA1 (107212686), 107213517, 107213625, 107213626; phospholipase B1, membrane-associated: PLB1 (107202552); cytosolic phospholipase A2: 107205355, 107205356, 107205357, 107205985, 107206344, 107206345, 107206346, PLA2G4F (107206358), 107206419, PLA2G4A (107208208); calcium-independent phospholipase A2: PLA2G6 (107205116).
Linoleate => 9(10)-EpOME. Linoleate + Oxygen + NADPH + H+ <=> 9(10)-EpOME + NADP+ + H2O (R07055, EC 1.14.14.1). Catalysed by cytochrome P450 family 2 subfamily C: 107207028, 107212622; cytochrome P450 family 2 subfamily J: 107208256, 107208257; cytochrome P450 family 3 subfamily A: 107210919, 107211377.
Linoleate => 12(13)-EpOME. Linoleate + Oxygen + NADPH + H+ <=> 12(13)-EpOME + NADP+ + H2O (R07056, EC 1.14.14.1). Catalysed by cytochrome P450 family 2 subfamily C: 107207028, 107212622; cytochrome P450 family 2 subfamily J: 107208256, 107208257; cytochrome P450 family 3 subfamily A: 107210919, 107211377.

The pathway described above: Linoleic acid metabolism - Parus major (Great Tit)
KEGG pathway pmaj00591
Class: Metabolism > Lipid metabolism
